Organism: Ramphastos sulfuratus. Proteins placed by automatic annotation (unreviewed entries).

Sub-pathway: CTP from cytidine
Step 1 of 3: uridine/cytidine kinase (EC 2.7.1.48). Genes: Uckl1_1 (RAMSUL_R10681, A0A852C226), Uckl1_0 (RAMSUL_R04436, A0A852C319)
  uridine + ATP = UMP + ADP + H(+) [RHEA:16825]
  cytidine + ATP = CMP + ADP + H(+) [RHEA:24674]
Step 1 of 3: uridine/cytidine kinase (EC 2.7.1.48). Genes: Uck2 (RAMSUL_R02058, A0A852BRG9)
  cytidine + ATP = CMP + ADP + H(+) [RHEA:24674]
  uridine + ATP = UMP + ADP + H(+) [RHEA:16825]

Pathway: CTP biosynthesis via salvage pathway (pyrimidine metabolism) in Ramphastos sulfuratus.
